Organism: Motilibacter rhizosphaerae. Proteins placed by automatic annotation (unreviewed entries).

Member: glucuronate isomerase (EC 5.3.1.12). Genes: EV189_1635 (A0A4V2F4M7)
  D-glucuronate = D-fructuronate [RHEA:13049]

Pathway: pentose and glucuronate interconversion (carbohydrate metabolism) in Motilibacter rhizosphaerae.
